Gut microbiome atlas model msp_1124: Propanoate metabolism
Organism: unclassified Lachnospiraceae (metagenomic species pangenome msp_1124)
3 reactions.
The model file names no subsystems; reactions are grouped by the subsystem or pathway that their identifiers have in BiGG, VMH, KEGG or MetaCyc, so a group may be only a fragment of its pathway.

1. 1-Aminocyclopropane-1-carboxylate endolyase (deaminating) (rxn00738), EC 3.5.99.7
   H2O + 1-Aminocyclopropane-1-carboxylate → NH3 + 2-Oxobutyrate  (cytosol)

2. Acetyl-CoA:formate C-acetyltransferase (rxn04794), EC 2.3.1.54
   CoA + 2-Oxobutyrate → Formate + Propionyl-CoA  (cytosol)

3. ATP:acetate phosphotransferase (rxn00985), EC 2.7.2.1, 2.7.2.15
   ADP + Propionyl phosphate → ATP + H+ + Propionate  (cytosol)